Organism: Oryza brachyantha
Source: MapMan bin assignment (PLAZA 5.0)

Nicotinamidase (2):
OB04G26340 LOC102702916

Nicotinate phosphoribosyltransferase (2):
- LOC102704876 (nicotinate phosphoribosyltransferase 2-like)
- LOC102717983 (nicotinate phosphoribosyltransferase 2-like)

MapMan bin: Coenzyme metabolism > NAD/NADP biosynthesis > Preiss-Handler salvage pathway
Identifier: 7.9.2
Parent bin: Coenzyme metabolism > NAD/NADP biosynthesis
Child terms with annotated genes: Coenzyme metabolism > NAD/NADP biosynthesis > Preiss-Handler salvage pathway > nicotinamidase (NIC) (2); Coenzyme metabolism > NAD/NADP biosynthesis > Preiss-Handler salvage pathway > nicotinate phosphoribosyltransferase (NAPRT) (2)
